Organism: Solanum lycopersicum
Source: MapMan bin assignment (PLAZA 5.0)

Calcium-dependent activator (2):
cbl, LOC101258661

Protein kinase (1):
LOC101265432

Calcium-dependent regulatory protein (1):
- CBL10 (calcineurin B-like 10)

MapMan bin: External stimuli response > salinity > SOS (Salt Overly Sensitive) signalling pathway > SOS3-SOS2 signalling
Identifier: 26.6.1.1
Parent bin: External stimuli response > salinity > SOS (Salt Overly Sensitive) signalling pathway
Child terms with annotated genes: External stimuli response > salinity > SOS (Salt Overly Sensitive) signalling pathway > SOS3-SOS2 signalling > calcium-dependent SOS2 activator (SOS3) (2); External stimuli response > salinity > SOS (Salt Overly Sensitive) signalling pathway > SOS3-SOS2 signalling > protein kinase (SOS2) (1); External stimuli response > salinity > SOS (Salt Overly Sensitive) signalling pathway > SOS3-SOS2 signalling > calcium-dependent regulatory protein (SCaBP8/CBL10) (1)
